# External stimuli response > salinity > SOS (Salt Overly Sensitive) signalling pathway > regulatory factor (SOS5)

Organism: Saccharum spontaneum
Source: MapMan bin assignment (PLAZA 5.0)

Genes assigned to this bin (7):
Sspon.03G0002970-1A Sspon.03G0002970-2C Sspon.03G0003000-1A Sspon.03G0003000-2D Sspon.03G0003030-2C Sspon.07G0006290-1A Sspon.07G0006290-2C

Identifier: 26.6.1.4
Parent bin: External stimuli response > salinity > SOS (Salt Overly Sensitive) signalling pathway
